L-phenylalanine degradation in Enemella dayhoffiae

Class: Amino-acid degradation. Proteins placed by automatic annotation (unreviewed entries).

Other members. Genes: fahA (CGZ93_02290, A0A255HCP5)
